Pathway: Pentose phosphate pathway - Priestia koreensis
KEGG pathway pks00030
Organism: Priestia koreensis (Prokaryotes > Bacteria > Bacilli > Priestia)
Genes are placed on KEGG's reference pathway by orthology. The organism may not use every step.
Class: Metabolism > Carbohydrate metabolism

Pentose phosphate pathway (Pentose phosphate cycle) (module M00004, complete in this genome)
1. beta-D-Glucose 6-phosphate => D-Glucono-1,5-lactone 6-phosphate. beta-D-Glucose 6-phosphate + NADP+ <=> D-Glucono-1,5-lactone 6-phosphate + NADPH + H+ (R02736, EC 1.1.1.363, 1.1.1.49). Catalysed by glucose-6-phosphate 1-dehydrogenase: IE339_12630, IE339_23045. Alternatively: beta-D-Glucose 6-phosphate + NAD+ <=> D-Glucono-1,5-lactone 6-phosphate + NADH + H+ (R10907, EC 1.1.1.363). Catalysed by glucose-6-phosphate 1-dehydrogenase: IE339_12630, IE339_23045.
2. D-Glucono-1,5-lactone 6-phosphate => 6-Phospho-D-gluconate. D-Glucono-1,5-lactone 6-phosphate + H2O <=> 6-Phospho-D-gluconate (R02035, EC 3.1.1.31). Catalysed by 6-phosphogluconolactonase: IE339_08800.
3. 6-Phospho-D-gluconate => D-Ribulose 5-phosphate. 6-Phospho-D-gluconate + NADP+ <=> D-Ribulose 5-phosphate + CO2 + NADPH + H+ (R01528, EC 1.1.1.44). Catalysed by 6-phosphogluconate dehydrogenase: gnd (IE339_05460), gndA (IE339_23050), gnd (IE339_23180). Alternatively: 6-Phospho-D-gluconate + NAD+ <=> D-Ribulose 5-phosphate + CO2 + NADH + H+ (R10221, EC 1.1.1.343). Catalysed by 6-phosphogluconate dehydrogenase: gnd, gndA.
4. D-Ribulose 5-phosphate <=> D-Xylulose 5-phosphate (R01529, EC 5.1.3.1). Catalysed by ribulose-phosphate 3-epimerase: IE339_17420.
5. From the product of step 3: D-Ribulose 5-phosphate <=> D-Ribose 5-phosphate. D-Ribose 5-phosphate <=> D-Ribulose 5-phosphate (R01056, EC 5.3.1.6). Catalysed by ribose 5-phosphate isomerase A: rpiA (IE339_04535).
6. D-Ribose 5-phosphate + D-Xylulose 5-phosphate <=> Sedoheptulose 7-phosphate + D-Glyceraldehyde 3-phosphate. Sedoheptulose 7-phosphate + D-Glyceraldehyde 3-phosphate <=> D-Ribose 5-phosphate + D-Xylulose 5-phosphate (R01641, EC 2.2.1.1). Catalysed by transketolase: tkt (IE339_16210).
7. Sedoheptulose 7-phosphate + D-Glyceraldehyde 3-phosphate <=> D-Erythrose 4-phosphate + D-Fructose 6-phosphate (R08575, EC 2.2.1.2). Catalysed by transaldolase: fsa (IE339_12625), fsa (IE339_22865).
8. D-Erythrose 4-phosphate + D-Xylulose 5-phosphate <=> D-Fructose 6-phosphate + D-Glyceraldehyde 3-phosphate. D-Fructose 6-phosphate + D-Glyceraldehyde 3-phosphate <=> D-Erythrose 4-phosphate + D-Xylulose 5-phosphate (R01067, EC 2.2.1.1). Catalysed by transketolase: tkt.
9. D-Fructose 6-phosphate <=> alpha-D-Glucose 6-phosphate. alpha-D-Glucose 6-phosphate <=> D-Fructose 6-phosphate (R13199, EC 5.3.1.9). Catalysed by glucose-6-phosphate isomerase: IE339_21295.
10. alpha-D-Glucose 6-phosphate <=> beta-D-Glucose 6-phosphate (R02739, EC 5.3.1.9). Catalysed by glucose-6-phosphate isomerase: IE339_21295.

Formaldehyde assimilation, ribulose monophosphate pathway (module M00345, complete in this genome)
1. D-Ribulose 5-phosphate + Formaldehyde <=> D-arabino-Hex-3-ulose 6-phosphate (R05338, EC 4.1.2.43). Catalysed by 3-hexulose-6-phosphate synthase: hxlA (IE339_01975).
2. D-arabino-Hex-3-ulose 6-phosphate <=> D-Fructose 6-phosphate (R05339, EC 5.3.1.27). Catalysed by 6-phospho-3-hexuloisomerase: hxlB (IE339_01980).
3. D-Fructose 6-phosphate => D-Fructose 1,6-bisphosphate. ATP + D-Fructose 6-phosphate <=> ADP + D-Fructose 1,6-bisphosphate (R00756, EC 2.7.1.11). Catalysed by 6-phosphofructokinase 1: pfkA (IE339_07145).
4. D-Fructose 1,6-bisphosphate <=> D-Glyceraldehyde 3-phosphate. D-Fructose 1,6-bisphosphate <=> Glycerone phosphate + D-Glyceraldehyde 3-phosphate (R01068, EC 4.1.2.13). Catalysed by fructose-bisphosphate aldolase, class II: IE339_22870.

Further reactions
  D-Ribose 5-phosphate <=> 5-Phospho-alpha-D-ribose 1-diphosphate. ATP + D-Ribose 5-phosphate <=> AMP + 5-Phospho-alpha-D-ribose 1-diphosphate (R01049, EC 2.7.6.1). Catalysed by ribose-phosphate pyrophosphokinase: IE339_00345.
  D-Fructose 1,6-bisphosphate => D-Fructose 6-phosphate. D-Fructose 1,6-bisphosphate + H2O <=> D-Fructose 6-phosphate + Orthophosphate (R00762, EC 3.1.3.11). Catalysed by fructose-1,6-bisphosphatase II: glpX (IE339_22855).
  alpha-D-Glucose 6-phosphate <=> beta-D-Fructose 6-phosphate (R02740, EC 5.3.1.9). Catalysed by glucose-6-phosphate isomerase: IE339_21295.
  D-Gluconic acid => 6-Phospho-D-gluconate. ATP + D-Gluconic acid <=> ADP + 6-Phospho-D-gluconate (R01737, EC 2.7.1.12). Catalysed by gluconokinase: gntK (IE339_16095), gntK (IE339_23175).
  D-Ribose <=> D-Ribose 5-phosphate. ATP + D-Ribose <=> ADP + D-Ribose 5-phosphate (R01051, EC 2.7.1.15). Catalysed by ribokinase: rbsK (IE339_02340).
  alpha-D-Ribose 1-phosphate <=> D-Ribose 5-phosphate (R01057, EC 5.4.2.2, 5.4.2.7). Catalysed by phosphoglucomutase: IE339_03010; phosphopentomutase: deoB (IE339_18290).
  beta-D-Glucose <=> D-Glucono-1,5-lactone. beta-D-Glucose + NAD+ <=> D-Glucono-1,5-lactone + NADH + H+ (R01520, EC 1.1.1.47). Catalysed by glucose 1-dehydrogenase: IE339_13130, IE339_13345, IE339_22080.
  beta-D-Glucose <=> D-Glucono-1,5-lactone. beta-D-Glucose + NADP+ <=> D-Glucono-1,5-lactone + NADPH + H+ (R01521, EC 1.1.1.47). Catalysed by glucose 1-dehydrogenase: IE339_13130, IE339_13345, IE339_22080.
  2-Deoxy-D-ribose 1-phosphate <=> 2-Deoxy-D-ribose 5-phosphate (R02749, EC 5.4.2.7). Catalysed by phosphopentomutase: deoB.
  2-Deoxy-D-ribose 5-phosphate <=> D-Glyceraldehyde 3-phosphate. 2-Deoxy-D-ribose 5-phosphate <=> D-Glyceraldehyde 3-phosphate + Acetaldehyde (R01066, EC 4.1.2.4). Catalysed by deoxyribose-phosphate aldolase: deoC (IE339_01885), deoC (IE339_19210).
  Deoxyribose <=> 2-Deoxy-D-ribose 5-phosphate. 2-Deoxy-D-ribose 5-phosphate + ADP <=> Deoxyribose + ATP (R02750, EC 2.7.1.15, 2.7.1.229). Catalysed by ribokinase: rbsK; deoxyribokinase: rbsK (IE339_01870).

Modules complete in this genome
  Formaldehyde assimilation, ribulose monophosphate pathway (M00345)
  Pentose phosphate pathway (Pentose phosphate cycle) (M00004)
  PRPP biosynthesis, ribose-5P => PRPP (M00005)
  Pentose phosphate pathway, oxidative phase, glucose-6P => ribulose-5P (M00006)
  Pentose phosphate pathway, non-oxidative phase, fructose-6P => ribose-5P (M00007)
  Pentose phosphate pathway, archaea, fructose-6P => ribose-5P (M00580)
